A KEGG organism pathway
Organism: Kluyveromyces marxianus (Eukaryotes > Fungi > Ascomycetes > Saccharomycetes)
Projected from a reference pathway through KEGG orthologs, so not all of it need apply to this organism.

## Genes
TEX1 (KLMA_10129): protein TEX1 [K12880]
CWC25 (KLMA_10139): pre-mRNA-splicing factor CWC25 [K28450]
KLMA_10150: pre-mRNA-splicing factor sap114 [K12825]
YHC1 (KLMA_10228): uncharacterized protein [K11095]
SPP2 (KLMA_10284): pre-mRNA-splicing factor SPP2 [K28512]
PRP8 (KLMA_10326): pre-mRNA-splicing factor 8 [K12856]
SNU114 (KLMA_10387): U5 small nuclear ribonucleoprotein component [K12853]
PRP16 (KLMA_10409): pre-mRNA-splicing factor ATP-dependent RNA helicase PRP16 [K12815; EC 5.6.2.6]
RSE1 (KLMA_10425): pre-mRNA-splicing factor RSE1 [K12830]
HSH155 (KLMA_10479): U2 snRNP complex subunit HSH155 [K12828]
FAL1 (KLMA_10526): ATP-dependent RNA helicase FAL1 [K13025; EC 5.6.2.7]
THO2 (KLMA_10569): THO complex subunit 2 [K12879]
KLMA_10570: SF3b10 super family [K12832]
SMD1 (KLMA_10667): small nuclear ribonucleoprotein Sm D1 [K11087]
PRP38 (KLMA_10668): pre-mRNA-splicing factor 38 [K12851]
PRP19 (KLMA_10672): pre-mRNA-splicing factor 19 [K10599; EC 2.3.2.27]
SUB2 (KLMA_10698): ATP-dependent RNA helicase SUB2 [K12812; EC 5.6.2.7]
SNU13 (KLMA_10721): 13 kDa ribonucleoprotein-associated protein [K12845]
LSM7 (KLMA_10734): Sm-like family protein [K12626]
LSM5 (KLMA_20025): U6 snRNA-associated Sm-like protein LSm5 [K12624]
PRP46 (KLMA_20205): pre-mRNA-splicing factor PRP46 [K12862]
PRP5 (KLMA_20237): pre-mRNA-processing ATP-dependent RNA helicase PRP5 [K12811; EC 5.6.2.7]
LSM2 (KLMA_20293): U6 snRNA-associated Sm-like protein LSm2 [K12621]
SNU66 (KLMA_20322): U4/U6.U5 small nuclear ribonucleoprotein [K11984]
CUS1 (KLMA_20329): protein CUS1 [K12829]
SSA2 (KLMA_20459): heat shock protein SSA2 [K03283]
KLMA_20496: hypothetical protein [K11098]
PRP4 (KLMA_20501): U4/U6 small nuclear ribonucleoprotein PRP4 [K12662]
SYF2 (KLMA_20509): pre-mRNA-splicing factor SYF2 [K12868]
YRA1 (KLMA_20594): hypothetical protein [K12881]
LSM6 (KLMA_20602): U6 snRNA-associated Sm-like protein LSm6 [K12625]
SNU23 (KLMA_20654): U4/U6.U5 small nuclear ribonucleoprotein component [K12848]
PML1 (KLMA_20692): pre-mRNA leakage protein 1 [K13108]
SMD2 (KLMA_20702): small nuclear ribonucleoprotein Sm D2 [K11096]
KLMA_20769: small nuclear ribonucleoprotein G [K11099]
SLU7 (KLMA_30176): pre-mRNA-splicing factor SLU7 [K12819]
ISY1 (KLMA_30280): pre-mRNA-splicing factor ISY1 [K12870]
BRR2 (KLMA_30289): pre-mRNA-splicing helicase BRR2 [K12854; EC 5.6.2.6]
CBC2 (KLMA_30329): nuclear cap-binding protein subunit 2 [K12883]
BUD31 (KLMA_30499): bud site selection protein 31 [K12873]
PRP28 (KLMA_30514): pre-mRNA-splicing ATP-dependent RNA helicase PRP28 [K12858; EC 5.6.2.7]
HSH49 (KLMA_30558): protein HSH49 [K12831]
SME1 (KLMA_30646): small nuclear ribonucleoprotein E [K11097]
SYF1 (KLMA_30661): pre-mRNA-splicing factor SYF1 [K12867]
KLMA_40041: pre-mRNA-splicing factor 18 [K12817]
CBC1 (KLMA_40076): nuclear cap-binding protein complex subunit 1 [K12882]
CLF1 (KLMA_40091): NEDD8-like protein RUB1 [K12869]
BBP (KLMA_40093): branchpoint-bridging protein [K13095]
SLT11 (KLMA_40118): pre-mRNA-splicing factor SLT11 [K12872]
CWC26 (KLMA_40275): pre-mRNA-splicing factor CWC26 [K13106]
PRP11 (KLMA_40278): pre-mRNA-splicing factor PRP11 [K12826]
CEF1 (KLMA_40429): pre-mRNA-splicing factor CEF1 [K12860]
LEA1 (KLMA_40551): U2 small nuclear ribonucleoprotein A' [K11092]
SMB1 (KLMA_40616): small nuclear ribonucleoprotein-associated protein B [K11086]
PRP43 (KLMA_40619): pre-mRNA-splicing factor ATP-dependent RNA helicase PRP43 [K12820; EC 5.6.2.6]
PRP45 (KLMA_50106): pre-mRNA-processing protein 45 [K06063]
LSM3 (KLMA_50176): U6 snRNA-associated Sm-like protein LSm3 [K12622]
YJU2 (KLMA_50216): splicing factor YJU2 [K28527]
IST3 (KLMA_50369): U2 snRNP component IST3 [K13107]
PRP31 (KLMA_50427): pre-mRNA-processing factor 31 [K12844]
CWC15 (KLMA_50510): pre-mRNA-splicing factor CWC15 [K12863]
SMD3 (KLMA_50523): small nuclear ribonucleoprotein Sm D3 [K11088]
SSB (KLMA_50592): heat shock protein SSB [K03283]
KLMA_60083: Sm-like family protein [K12627]
PRP40 (KLMA_60157): pre-mRNA-processing protein PRP40 [K12821]
KLMA_60190: splicing factor MUD2 [K12837]
DBP2 (KLMA_60235): ATP-dependent RNA helicase DBP2 [K12823; EC 5.6.2.7]
PRP9 (KLMA_60276): pre-mRNA-splicing factor PRP9 [K12827]
PRP2 (KLMA_60463): pre-mRNA-splicing factor ATP-dependent RNA helicase-like protein PRP2 [K12814; EC 5.6.2.6]
PRP6 (KLMA_60555): pre-mRNA-splicing factor 6 [K12855]
SNP1 (KLMA_70176): uncharacterized protein [K11093]
RDS3 (KLMA_70205): pre-mRNA-splicing factor RDS3 [K12834]
PRP22 (KLMA_70314): pre-mRNA-splicing factor ATP-dependent RNA helicase PRP22 [K12818; EC 5.6.2.6]
SAD1 (KLMA_70439): pre-mRNA-splicing factor SAD1 [K12847]
PRP3 (KLMA_80088): U4/U6 small nuclear ribonucleoprotein PRP3 [K12843]
DIB1 (KLMA_80313): spliceosomal protein DIB1 [K12859]
SSA3 (KLMA_80367): heat shock protein SSA3 [K03283]
LSM4 (KLMA_80382): U6 snRNA-associated Sm-like protein LSm4 [K12623]
CDC40 (KLMA_80400): pre-mRNA-processing factor 17 [K12816]

This pathway is Spliceosome - Kluyveromyces marxianus.
KEGG pathway kmx03040
Class: Genetic Information Processing > Transcription

After transcription, eukaryotic mRNA precursors contain protein-coding exons and noncoding introns. In the following splicing, introns are excised and exons are joined by a macromolecular complex, the spliceosome. The standard spliceosome is made up of five small nuclear ribonucleoproteins (snRNPs), U1, U2, U4, U5, and U6 snRNPs, and several spliceosome-associated proteins (SAPs). Spliceosomes are not a simple stable complex, but a dynamic family of particles that assemble on the mRNA precursor and help fold it into a conformation that allows transesterification to proceed. Various spliceosome forms (e.g. A-, B- and C-complexes) have been identified.
